A KEGG organism pathway
Organism: Burkholderia pyrrocinia (Prokaryotes > Bacteria > Betaproteobacteria > Burkholderia)
Derived from the reference map by orthology, which does not show that the pathway is active here.

## Reaction sequence 1
(1) Benzoate => (1R,6S)-1,6-Dihydroxycyclohexa-2,4-diene-1-carboxylate. Benzoate + NADH + H+ + Oxygen <=> (1R,6S)-1,6-Dihydroxycyclohexa-2,4-diene-1-carboxylate + NAD+ (R05621, EC 1.14.12.10). Catalysed by benzoate/toluate 1,2-dioxygenase subunit alpha: ABD05_32055; benzoate/toluate 1,2-dioxygenase subunit beta: ABD05_32060; benzoate/toluate 1,2-dioxygenase reductase component: ABD05_32065.
(2) (1R,6S)-1,6-Dihydroxycyclohexa-2,4-diene-1-carboxylate => Catechol. (1R,6S)-1,6-Dihydroxycyclohexa-2,4-diene-1-carboxylate + NAD+ <=> Catechol + NADH + CO2 + H+ (R00813, EC 1.3.1.25). Catalysed by dihydroxycyclohexadiene carboxylate dehydrogenase: benD (ABD05_32070).
(3) New starting compound: Toluate => cis-1,2-Dihydroxy-4-methylcyclohexa-3,5-diene-1-carboxylate. Toluate + Oxygen + NADH + H+ <=> cis-1,2-Dihydroxy-4-methylcyclohexa-3,5-diene-1-carboxylate + NAD+ (R05290, EC 1.14.12.-). Catalysed by benzoate/toluate 1,2-dioxygenase subunit alpha: ABD05_32055; benzoate/toluate 1,2-dioxygenase subunit beta: ABD05_32060; benzoate/toluate 1,2-dioxygenase reductase component: ABD05_32065.
(4) cis-1,2-Dihydroxy-4-methylcyclohexa-3,5-diene-1-carboxylate => 4-Methylcatechol. cis-1,2-Dihydroxy-4-methylcyclohexa-3,5-diene-1-carboxylate + NAD+ <=> 4-Methylcatechol + CO2 + NADH + H+ (R05292, EC 1.3.1.67). Catalysed by dihydroxycyclohexadiene carboxylate dehydrogenase: benD.
(5) New starting compound: o-Toluate => 1,2-Dihydroxy-6-methylcyclohexa-3,5-dienecarboxylate. o-Toluate + Oxygen + NADH + H+ <=> 1,2-Dihydroxy-6-methylcyclohexa-3,5-dienecarboxylate + NAD+ (R05428, EC 1.14.12.-). Catalysed by benzoate/toluate 1,2-dioxygenase subunit alpha: ABD05_32055; benzoate/toluate 1,2-dioxygenase subunit beta: ABD05_32060; benzoate/toluate 1,2-dioxygenase reductase component: ABD05_32065.
(6) 1,2-Dihydroxy-6-methylcyclohexa-3,5-dienecarboxylate => 2,3-Dihydroxytoluene. 1,2-Dihydroxy-6-methylcyclohexa-3,5-dienecarboxylate + NAD+ <=> 2,3-Dihydroxytoluene + NADH + CO2 + H+ (R05314, EC 1.3.1.68). Catalysed by dihydroxycyclohexadiene carboxylate dehydrogenase: benD.
(7) New starting compound: m-Methylbenzoate => 1,6-Dihydroxy-5-methylcyclohexa-2,4-dienecarboxylate. m-Methylbenzoate + NADH + Oxygen + H+ <=> 1,6-Dihydroxy-5-methylcyclohexa-2,4-dienecarboxylate + NAD+ (R05665, EC 1.14.12.-). Catalysed by benzoate/toluate 1,2-dioxygenase subunit alpha: ABD05_32055; benzoate/toluate 1,2-dioxygenase subunit beta: ABD05_32060; benzoate/toluate 1,2-dioxygenase reductase component: ABD05_32065.
(8) 1,6-Dihydroxy-5-methylcyclohexa-2,4-dienecarboxylate => 2,3-Dihydroxytoluene. 1,6-Dihydroxy-5-methylcyclohexa-2,4-dienecarboxylate + NAD+ <=> 2,3-Dihydroxytoluene + CO2 + NADH + H+ (R05309, EC 1.3.1.-). Catalysed by dihydroxycyclohexadiene carboxylate dehydrogenase: benD.

## Reaction sequence 2 (genes listed for only part of it)
(1) Catechol => 2-Hydroxymuconate semialdehyde. Catechol + Oxygen <=> 2-Hydroxymuconate semialdehyde (R00816, EC 1.13.11.2). Catalysed by catechol 2,3-dioxygenase: ABD05_33435.
(2) 2-Hydroxymuconate semialdehyde => 2-Hydroxymuconate. Reaction R02762. No gene is listed for this step.
(3) 2-Hydroxymuconate <=> gamma-Oxalocrotonate (R03966, EC 5.3.2.6). Catalysed by 4-oxalocrotonate tautomerase: ABD05_17365, ABD05_18640, ABD05_24895, ABD05_26530.
(4) gamma-Oxalocrotonate => 2-Hydroxy-2,4-pentadienoate. Reaction R02602. No gene is listed for this step.
(5) 2-Hydroxy-2,4-pentadienoate => 4-Hydroxy-2-oxopentanoate. 2-Hydroxy-2,4-pentadienoate + H2O <=> 4-Hydroxy-2-oxopentanoate (R02601, EC 4.2.1.80). Catalysed by 2-oxopent-4-enoate/cis-2-oxohex-4-enoate hydratase: ABD05_27820.
(6) 4-Hydroxy-2-oxopentanoate => Pyruvate + Acetaldehyde. Acetaldehyde + Pyruvate <=> 4-Hydroxy-2-oxopentanoate (R00750, EC 4.1.3.39). Catalysed by 4-hydroxy-2-oxovalerate/4-hydroxy-2-oxohexanoate aldolase: ABD05_27810.
(7) Acetaldehyde <=> Acetyl-CoA. Acetaldehyde + CoA + NAD+ <=> Acetyl-CoA + NADH + H+ (R00228, EC 1.2.1.10). Catalysed by acetaldehyde/propanal dehydrogenase: ABD05_27815.
(8) New starting compound: 4-Methylcatechol => 2-Hydroxy-5-methyl-cis,cis-muconic semialdehyde. 4-Methylcatechol + Oxygen <=> 2-Hydroxy-5-methyl-cis,cis-muconic semialdehyde (R05295, EC 1.13.11.2). Catalysed by catechol 2,3-dioxygenase: ABD05_33435.
(9) 2-Hydroxy-5-methyl-cis,cis-muconic semialdehyde => 2-Hydroxy-5-methyl-cis,cis-muconate. Reaction R05353. No gene is listed for this step.
(10) 2-Hydroxy-5-methyl-cis,cis-muconate <=> 2-Oxo-5-methyl-cis-muconate (R05389, EC 5.3.2.6). Catalysed by 4-oxalocrotonate tautomerase: ABD05_17365, ABD05_18640, ABD05_24895, ABD05_26530.
(11) 2-Oxo-5-methyl-cis-muconate => 2-Hydroxy-cis-hex-2,4-dienoate. Reaction R05374. No gene is listed for this step.
(12) 2-Hydroxy-cis-hex-2,4-dienoate => 4-Hydroxy-2-oxohexanoic acid. 2-Hydroxy-cis-hex-2,4-dienoate + H2O <=> 4-Hydroxy-2-oxohexanoic acid (R05864, EC 4.2.1.132). Catalysed by 2-oxopent-4-enoate/cis-2-oxohex-4-enoate hydratase: ABD05_27820.
(13) 4-Hydroxy-2-oxohexanoic acid => Pyruvate + Propanal. Propanal + Pyruvate <=> 4-Hydroxy-2-oxohexanoic acid (R05298, EC 4.1.3.43). Catalysed by 4-hydroxy-2-oxovalerate/4-hydroxy-2-oxohexanoate aldolase: ABD05_27810.
(14) Propanal <=> Propanoyl-CoA. Propanal + NAD+ + CoA <=> Propanoyl-CoA + NADH + H+ (R09097, EC 1.2.1.87). Catalysed by acetaldehyde/propanal dehydrogenase: ABD05_27815.

## Further reactions
* p-Tolualdehyde => Toluate. p-Tolualdehyde + NADP+ + H2O <=> Toluate + NADPH + H+ (R05289, EC 1.2.1.28). Catalysed by benzaldehyde dehydrogenase (NAD): ABD05_02970, ABD05_28230.
* 2-Methylbenzaldehyde => o-Toluate. 2-Methylbenzaldehyde + NADP+ + H2O <=> o-Toluate + NADPH + H+ (R05663, EC 1.2.1.28). Catalysed by benzaldehyde dehydrogenase (NAD): ABD05_02970, ABD05_28230.
* 3-Methylbenzaldehyde => m-Methylbenzoate. 3-Methylbenzaldehyde + NADP+ + H2O <=> m-Methylbenzoate + NADPH + H+ (R05664, EC 1.2.1.28). Catalysed by benzaldehyde dehydrogenase (NAD): ABD05_02970, ABD05_28230.
* Toluate => cis-1,2-Dihydroxy-4-methylcyclohexa-3,5-diene-1-carboxylate. Toluate + Oxygen + NADPH + H+ <=> cis-1,2-Dihydroxy-4-methylcyclohexa-3,5-diene-1-carboxylate + NADP+ (R05291, EC 1.14.12.-). Catalysed by benzoate/toluate 1,2-dioxygenase subunit alpha: ABD05_32055; benzoate/toluate 1,2-dioxygenase subunit beta: ABD05_32060; benzoate/toluate 1,2-dioxygenase reductase component: ABD05_32065.
* cis-1,2-Dihydroxy-4-methylcyclohexa-3,5-diene-1-carboxylate => 4-Methylcatechol. cis-1,2-Dihydroxy-4-methylcyclohexa-3,5-diene-1-carboxylate + NADP+ <=> 4-Methylcatechol + CO2 + NADPH + H+ (R05293, EC 1.3.1.67). Catalysed by dihydroxycyclohexadiene carboxylate dehydrogenase: benD.
* 2,3-Dihydroxytoluene => 2-Hydroxy-6-keto-2,4-heptadienoate. 2,3-Dihydroxytoluene + Oxygen <=> 2-Hydroxy-6-keto-2,4-heptadienoate (R04089, EC 1.13.11.2). Catalysed by catechol 2,3-dioxygenase: ABD05_33435.

The pathway described above: Xylene degradation - Burkholderia pyrrocinia
KEGG pathway bpyr00622
Class: Metabolism > Xenobiotics biodegradation and metabolism

## Modules complete in this genome
* Benzoate degradation, benzoate => catechol / methylbenzoate => methylcatechol (M00551)
